Nicotinate and nicotinamide metabolism in Kluyveromyces lactis
Subsystem of ecModel_batch_curated (Yeast-Species-GEMs, ec_Kluyveromyces_lactis_GEM), a genome-scale metabolic model of Kluyveromyces lactis. It holds 31 reactions and 19 genes.

- CMP + H2O -> cytidine + phosphate in the cytoplasm. 5'-nucleotidase (CMP) (EC 3.1.3.-), encoded by KLLA0_A01408g [Q6CYC8_KLULA].
- H2O + UMP -> phosphate + uridine in the cytoplasm. 5'-nucleotidase (UMP) (EC 3.1.3.-), encoded by KLLA0_A01408g [Q6CYC8_KLULA].
- H2O + uridine -> D-ribose + uracil in the cytoplasm. uridine hydrolase (EC 3.2.2.3), encoded by URH1 [Q6CU92_KLULA].
- H2O + NAD -> AMP + 2 H+ + NMN in the peroxisome. NAD diphosphatase (EC 3.6.1.22), encoded by NPY1 [Q6CS84_KLULA].
- ATP + NAD -> ADP + H+ + NADP(+) in the cytoplasm. NAD kinase (EC 2.7.1.23, 2.7.1.86), encoded by YEF1 [YEL041W] or UTR1 [Q6CJQ1_KLULA].
- H2O + NADP(+) + succinic semialdehyde + 1.2291e-05 prot_Q6CMV1 -> 2 H+ + NADPH + succinate in the cytoplasm. succinate-semialdehyde dehydrogenase (NADP) (No1), encoded by UGA2 [Q6CMV1_KLULA].
- ATP + NAD -> ADP + H+ + NADP(+) in the mitochondrion. NAD kinase (EC 2.7.1.23, 2.7.1.86), encoded by YEF1 [YEL041W] or UTR1 [Q6CJQ1_KLULA] or POS5 [Q6CMM4_KLULA].
- ATP + NADH -> ADP + H+ + NADPH in the cytoplasm. NADH kinase (EC 2.7.1.23, 2.7.1.86), encoded by YEF1 [YEL041W] or UTR1 [Q6CJQ1_KLULA].
- ATP + NADH -> ADP + H+ + NADPH in the mitochondrion. NADH kinase mitochondrial (EC 2.7.1.23, 2.7.1.86), encoded by YEF1 [YEL041W] or UTR1 [Q6CJQ1_KLULA] or POS5 [Q6CMM4_KLULA].
- ATP + nicotinamide ribose -> ADP + H+ + NMN in the cytoplasm. ribosylnicotinamide kinase (EC 2.7.1.173, 2.7.1.22), encoded by NRK1 [Q6CIS6_KLULA].
- ATP + H+ + NMN + 0.00011526 prot_Q6CST4 -> diphosphate + NAD in the cytoplasm. nicotinamide-nucleotide adenylyltransferase (No1), encoded by NMA1 [Q6CST4_KLULA].
- H2O + IMP + 7.391e-07 prot_Q6CY84 -> inosine + phosphate in the cytoplasm. 5'-nucleotidase (IMP) (No1), encoded by ISN1 [ISN1_KLULA].
- inosine + phosphate + 2.3343e-06 prot_Q6CSZ6 -> alpha-D-ribose 1-phosphate(2-) + hypoxanthine in the cytoplasm. inosine phosphorylase (No1), encoded by PNP1 [Q6CSZ6_KLULA].
- alpha-D-ribose 1-phosphate(2-) + guanine + 1.7581e-06 prot_Q6CSZ6 -> guanosine + phosphate in the cytoplasm. guanosine phosphorylase (reversible) (No1), encoded by PNP1 [Q6CSZ6_KLULA].
- guanosine + phosphate + 4.7081e-06 prot_Q6CSZ6 -> alpha-D-ribose 1-phosphate(2-) + guanine in the cytoplasm. guanosine phosphorylase (No1), encoded by PNP1 [Q6CSZ6_KLULA].
- alpha-D-ribose 1-phosphate(2-) + hypoxanthine + 2.1872e-06 prot_Q6CSZ6 -> inosine + phosphate in the cytoplasm. inosine phosphorylase (reversible) (No1), encoded by PNP1 [Q6CSZ6_KLULA].
- H2O + NAD -> pmet_r_0767 in the nucleus. NAD nucleosidase nuclear (arm), encoded by SIR2 [SIR2_KLULA] or HST4 [Q6CQA7_KLULA] or HST1 [YOL068C] or HST3 [Q6CXM1_KLULA].
- pmet_r_0767 [nucleus] + 2.0129e-05 prot_P33294 [cytoplasm] -> ADP-ribose [nucleus] + H+ [nucleus] + nicotinamide [nucleus]. NAD nucleosidase nuclear (No1), encoded by SIR2 [SIR2_KLULA].
- pmet_r_0767 [nucleus] + 2.0129e-05 prot_Q6CQA7 [cytoplasm] -> ADP-ribose [nucleus] + H+ [nucleus] + nicotinamide [nucleus]. NAD nucleosidase nuclear (No2), encoded by HST4 [Q6CQA7_KLULA].
- pmet_r_0767 [nucleus] + 2.0129e-05 prot_Q6CXM1 [cytoplasm] -> ADP-ribose [nucleus] + H+ [nucleus] + nicotinamide [nucleus]. NAD nucleosidase nuclear (No3), encoded by HST3 [Q6CXM1_KLULA].
- H+ [mitochondrion] + nicotinate [mitochondrion] + PRPP [mitochondrion] + 0.0011111 prot_Q6CRT2 [cytoplasm] -> diphosphate [mitochondrion] + nicotinic acid D-ribonucleotide [mitochondrion]. NAPRtase (No1), encoded by NPT1 [Q6CRT2_KLULA].
- ATP [nucleus] + H+ [nucleus] + NMN [nucleus] + 0.00011526 prot_Q6CST4 [cytoplasm] -> diphosphate [nucleus] + NAD [nucleus]. nicotinamide-nucleotide adenylyltransferase (No1), encoded by NMA1 [Q6CST4_KLULA].
- nicotinamide ribose + phosphate + 4.9603e-06 prot_Q6CJV5 + 4.9603e-06 prot_Q6CSZ6 + 4.9603e-06 prot_Q6CU92 -> alpha-D-ribose 1-phosphate(2-) + H+ + nicotinamide in the cytoplasm. purine-nucleoside phosphorylase (No1), encoded by URH1 [Q6CU92_KLULA] and MEU1 [Q6CJV5_KLULA] and PNP1 [Q6CSZ6_KLULA].
- H2O + nicotinamide -> ammonium + nicotinate in the cytoplasm. nicotinamidase (EC 3.5.1.19), encoded by PNC1 [Q6CJ16_KLULA].
- H+ + nicotinate + PRPP + 0.0011111 prot_Q6CRT2 -> diphosphate + nicotinic acid D-ribonucleotide in the cytoplasm. NAPRtase (No1), encoded by NPT1 [Q6CRT2_KLULA].
- ATP + H+ + nicotinic acid D-ribonucleotide + 0.00011526 prot_Q6CST4 -> deamido-NAD(+) + diphosphate in the cytoplasm. nicotinate-nucleotide adenylyltransferase (No1), encoded by NMA1 [Q6CST4_KLULA].
- ATP + deamido-NAD(+) + H2O + L-glutamine + 4.3403e-05 prot_Q6CQZ6 -> AMP + diphosphate + H+ + L-glutamate + NAD in the cytoplasm. NAD synthase (No1), encoded by QNS1 [Q6CQZ6_KLULA].
- ATP [nucleus] + deamido-NAD(+) [nucleus] + H2O [nucleus] + L-glutamine [nucleus] + 4.3403e-05 prot_Q6CQZ6 [cytoplasm] -> AMP [nucleus] + diphosphate [nucleus] + H+ [nucleus] + L-glutamate [nucleus] + NAD [nucleus]. NAD synthase (No1), encoded by QNS1 [Q6CQZ6_KLULA].
- AMP [nucleus] + diphosphate [nucleus] + H+ [nucleus] + L-glutamate [nucleus] + NAD [nucleus] + 4.3403e-05 prot_Q6CQZ6 [cytoplasm] -> ATP [nucleus] + deamido-NAD(+) [nucleus] + H2O [nucleus] + L-glutamine [nucleus]. NAD synthase (reversible) (No1), encoded by QNS1 [Q6CQZ6_KLULA].
- guanosine [mitochondrion] + phosphate [mitochondrion] + 4.7081e-06 prot_Q6CSZ6 [cytoplasm] -> alpha-D-ribose 1-phosphate(2-) [mitochondrion] + guanine [mitochondrion]. guanosine phosphorylase (No1), encoded by PNP1 [Q6CSZ6_KLULA].
- alpha-D-ribose 1-phosphate(2-) [mitochondrion] + guanine [mitochondrion] + 1.7581e-06 prot_Q6CSZ6 [cytoplasm] -> guanosine [mitochondrion] + phosphate [mitochondrion]. guanosine phosphorylase (reversible) (No1), encoded by PNP1 [Q6CSZ6_KLULA].

Genes: KLLA0_A01408g, NPY1, YEF1, UTR1, POS5, PNC1, NRK1, URH1, ISN1, SIR2, HST4, HST1, HST3, QNS1, NPT1, NMA1, MEU1, PNP1, UGA2